Lipoprotein biosynthesis (diacylglyceryl transfer) in Actinomyces glycerinitolerans

Class: Protein modification. Proteins placed by automatic annotation (unreviewed entries).

Member: phosphatidylglycerol--prolipoprotein diacylglyceryl transferase (EC 2.5.1.145). Genes: lgt (ACGLYG10_2493, A0A1M4S1X8)
  L-cysteinyl-[prolipoprotein] + a 1,2-diacyl-sn-glycero-3-phospho-(1'-sn-glycerol) = an S-1,2-diacyl-sn-glyceryl-L-cysteinyl-[prolipoprotein] + sn-glycerol 1-phosphate + H(+) [RHEA:56712]
